# RNA biosynthesis > transcriptional regulation > MYB  transcription factor superfamily > transcription factor (GARP)

Organism: Lonicera japonica
Source: MapMan bin assignment (PLAZA 5.0)

Genes assigned to this bin (28):
- Lj6A558G54
- Lj4A48T70
- Lj2C245G6
- Lj8C309T6
- Lj6A786T67
- Lj3A886T34
- Lj1C72T13
- Lj3C414T2
- Lj1A691T60
- Lj7A133G23
- Lj9A361T57
- Lj7A637T72
- Lj2C232T9
- Lj2A1144T86
- Lj4C255T10
- Lj3A1019T28
- Lj2A514T45
- Lj1A691T59
- Lj8C196T12
- Lju124A29T43
- Lj4A138T48
- Lj8C107G7
- Lj2A254G95
- Lj4C779T2
- Lj1A1137G87
- Lj5A206T52
- Lj1C1069T9
- Lj2A9T50

Identifier: 15.5.2.3
Parent bin: RNA biosynthesis > transcriptional regulation > MYB  transcription factor superfamily
